phytochelatins biosynthesis

Organism: Setaria italica
Source: SetariaCyc table of 20230103 (computationally predicted pathway/genome database)

Reactions in order:
1. a phytochelatin + glutathione => a phytochelatin + glycine (EC 2.3.2.15; 2.3.2.15-RXN)
   enzyme: phytochelatin synthase, encoded by Seita.5G104100, Seita.5G146200, Seita.5G146100, Seita.7G122100

Genes (4): Seita.5G104100, Seita.5G146200, Seita.5G146100, Seita.7G122100

Identifier: PWY-6745
Synonyms: biosynthesis of heavy metal-binding ligands
Pathway class: Detoxification
Evidence in the reference record: computational

Summary (from the reference record of this pathway):
Phytochelatins are oligomers of glutathione that function as metal chelators and are vital for heavy metal detoxification by organisms [PMID 19224399]. They are widely distributed among living organisms including fungi, algae, nematodes and higher plants. Phytochelatins are formed by the action of the enzyme phytochelatin synthase [PMID 21369921]. The enzyme mechanism has been studied in detail and it appears that the substrate is glutathione molecules with blocked thiol groups. Increase in the amount of heavy metals leads to glutathione being blocked, which in turn results in increased phytochelatin synthase activity in the cells [PMID 19067014, 19017114]. In higher plants the phytochelatins are transported to the vacuoles for the sequestering of metal ions away from proteins in the cytosol.
